MapMan bin: Multi-process regulation > PEB protein-dependent signalling
Species: Lotus japonicus
Database: MapMan bin assignment (PLAZA 5.0)
Identifier: 27.8
Parent bin: Multi-process regulation
Child terms with annotated genes: Multi-process regulation > PEB protein-dependent signalling > regulatory protein (PEBP) (10)

Multi-process regulation > PEB protein-dependent signalling > regulatory protein (PEBP) (10):
Lj2g0022162, Lj1g0015539, Lj1g0023267, Lj1g0004485, Lj2g0019038, Lj4g0006555, Lj5g0005131, Lj1g0012964, Lj1g0002301, Lj3g0017278
